EMBL GEMs Lactobacillus acetotolerans NBRC 13120: Nucleotide Metabolism
Organism: Lactobacillus acetotolerans NBRC 13120
3 reactions and 3 genes.
The model file names no subsystems; reactions are grouped by the subsystem or pathway that their identifiers have in BiGG, VMH, KEGG or MetaCyc, so a group may be only a fragment of its pathway.

reaction | equation | compartment | EC | gene rule | PMID
ADK2: Adenylate kinase (Inorganic triphosphate) | AMP + Inorganic triphosphate <-> ADP + Diphosphate | cytosol | 2.7.4.3 | LA749_RS02020 [WP_056969507_1] | -
CMPDAi: CMP deaminase | CMP + H+ + H2O -> Ammonium + UMP | cytosol | 3.5.4.12 | LA749_RS01450 [WP_056970849_1] | -
CTPS1: CTP synthase  NH3 | ATP + Ammonium + UTP -> ADP + CTP + 2 H+ + Phosphate | cytosol | 6.3.4.2 | LA749_RS01625 [WP_054681804_1] | -

Genes: LA749_RS02020, LA749_RS01450, LA749_RS01625